Photosystem I in Candidatus Protochlamydia amoebophila UWE25

Genome GCF_000011565.2 (Chlamydiota); 2 of 17 orthologous groups present.

- Ycf3, Photosystem I assembly protein Ycf3, contains TPR repeats (COG5713): PC_RS00210 (WP_011174592.1, 1145 aa), PC_RS00285 (WP_011174608.1, 1013 aa)
- Ycf37, Photosystem I assembly protein Ycf37, contains TPR repeats (COG5714): PC_RS00225 (WP_011174595.1, 1153 aa), PC_RS00285 (WP_011174608.1, 1013 aa)
Not found in this genome: PsaA (COG5701), PsaB (COG5702), PsaC (COG5703), PsaD (COG5704), PsaE (COG5705), PsaF (COG5706), PsaI (COG5707), PsaJ (COG5708), PsaK (COG5709), PsaL (COG5710), PsaM (COG5711), Ycf4 (COG5712), Ycf33 (COG5715), LHCA5 (COG5743), PsaX (COG5745)
